Organism: Homo sapiens

Components:
- PFDN6 (Prefoldin subunit 6, UniProt O15212)
- FBXW4 (F-box/WD repeat-containing protein 4, UniProt P57775)
- VBP1 (Prefoldin subunit 3, UniProt P61758)
- DCAF5 (DDB1- and CUL4-associated factor 5, UniProt Q96JK2)
- PFDN5 (Prefoldin subunit 5, UniProt Q99471)
- WSB2 (WD repeat and SOCS box-containing protein 2, UniProt Q9NYS7)
- PFDN2 (Prefoldin subunit 2, UniProt Q9UHV9)

hu.MAP: huMAP3_06819.1
Evidence: machine learning method evidence used in automatic assertion (ECO:0008004)

Complex: Predicted complex DCAF5-FBXW4-PFDN2-PFDN5 and others
Complex Portal accession: CPX-24246